Organism: Homo sapiens

Components:
1. TOP2B (DNA topoisomerase 2-beta, UniProt Q02880)
2. ORC1 (Origin recognition complex subunit 1, UniProt Q13415)
3. MDC1 (Mediator of DNA damage checkpoint protein 1, UniProt Q14676)
4. PHIP (PH-interacting protein, UniProt Q8WWQ0)
5. SCAPER (S phase cyclin A-associated protein in the endoplasmic reticulum, UniProt Q9BY12)
6. BRWD1 (Bromodomain and WD repeat-containing protein 1, UniProt Q9NSI6)
7. ZNF451 (E3 SUMO-protein ligase ZNF451, UniProt Q9Y4E5)

hu.MAP: huMAP3_14365.1
Evidence: machine learning method evidence used in automatic assertion (ECO:0008004)

Complex: Predicted complex BRWD1-MDC1-ORC1-PHIP and others
Complex Portal accession: CPX-20440